One subsystem of L3_c (haecon-GEM), a genome-scale metabolic model of Haemonchus contortus: 11 reactions and 17 genes.

1. ATP:AMP phosphotransferase, EC 2.7.4.3
   2 ADP <-> AMP + ATP  (cytosol)
   Genes: V3C99_002203 or V3C99_006326 or V3C99_012451 or V3C99_013668 or V3C99_013669 or V3C99_013678 or V3C99_018843

2. ATP:AMP phosphotransferase, EC 2.7.4.3
   AMP + ATP -> 2 ADP  (mitochondria)
   Genes: V3C99_002203 or V3C99_006326 or V3C99_012451 or V3C99_013668 or V3C99_013669 or V3C99_013678 or V3C99_018843

3. adenosine 5'-monophosphate phosphohydrolase, EC 3.1.3.5
   AMP + H2O -> adenosine + Pi  (cytosol)
   Genes: V3C99_002548 or V3C99_005535 or V3C99_017395

4. ATP:GMP phosphotransferase, EC 2.7.4.8
   ADP + GDP <-> ATP + GMP  (cytosol)
   Genes: V3C99_006308

5. ATP:GMP phosphotransferase, EC 2.7.4.8
   ADP + GDP <-> ATP + GMP  (mitochondria)
   Genes: V3C99_006308

6. Xanthosine-5'-phosphate:ammonia ligase (AMP-forming), EC 6.3.4.1
   ATP + NH3 + xanthosine-5-phosphate -> AMP + GMP + H+ + PPi  (cytosol)
   Genes: V3C99_013359

7. 2'-deoxyadenosine 5'-diphosphate:oxidized-thioredoxin 2'-oxidoreductase, EC 1.17.4.1
   ADP + thioredoxin -> dADP + H2O + oxidized thioredoxin  (cytosol)
   Genes: (V3C99_000041 and V3C99_001910 and V3C99_014447) or (V3C99_000041 and V3C99_001910)

8. 2'-deoxyguanosine 5'-triphosphate:oxydized-thioredoxin 2'-oxidoreductase, EC 1.17.4.1
   GTP + thioredoxin -> dGTP + H2O + oxidized thioredoxin  (cytosol)
   Genes: (V3C99_000041 and V3C99_001910 and V3C99_014447) or (V3C99_000041 and V3C99_001910)

9. 2'-deoxyuridine 5'-diphosphate:oxidized-thioredoxin 2'-oxidoreductase, EC 1.17.4.1
   thioredoxin + UDP -> dUDP + H2O + oxidized thioredoxin  (cytosol)
   Genes: (V3C99_000041 and V3C99_001910 and V3C99_014447) or (V3C99_000041 and V3C99_001910)

10. MAR06603, EC 1.11.1.7
   H2O2 + urate <-> alloxan + 2 H+ + urea  (extracellular)
   Genes: V3C99_007942 or V3C99_015853

11. Adenine aminohydrolase
   adenine + H2O -> hypoxanthine + NH3  (cytosol)

Genes: V3C99_002203, V3C99_006326, V3C99_012451, V3C99_013668, V3C99_013669, V3C99_013678, V3C99_018843, V3C99_002548, V3C99_005535, V3C99_017395, V3C99_006308, V3C99_013359, V3C99_000041, V3C99_001910, V3C99_014447, V3C99_007942, V3C99_015853

Subsystem: Purine metabolism